cAMP signaling pathway - Molossus molossus (Pallas's mastiff bat)
KEGG pathway mmf04024
Organism: Molossus molossus (Pallas's mastiff bat) (Eukaryotes > Animals > Mammals > Chiroptera)
Derived from the reference map by orthology, which does not show that the pathway is active here.
Class: Environmental Information Processing > Signal transduction

[Interactions and regulation (reference wiring, genes placed by orthology)]
  Prostaglandin I2 activates ADRB1 group (ADRB1, ADRB2, DRD1, DRD5, ADORA2A, HTR4, HTR6, PTGER2, ADCYAP1R1, VIPR2, CRHR1, CRHR2, LHCGR, TSHR, MC2R, GLP1R, GPR119, FSHR, GIPR, NPR1).
  ADRB1 group activates GNAS/118618304 [GNAS].
  GNAS/118618304 [GNAS] activates ADCY1 group (ADCY1, ADCY2, ADCY3, ADCY4, ADCY5, ADCY6, ADCY7, ADCY8, ADCY9).
  ADCY1 group activates 3',5'-Cyclic AMP.
  3',5'-Cyclic AMP activates HCN2/HCN4, CNGA1 group (CNGA1, CNGA2, CNGA3, CNGA4, CNGB1, CNGB3), RAPGEF3/RAPGEF4 and PRKACB/PRKACA.
  RAPGEF3/RAPGEF4 activates RRAS2, MAPK10/MAPK9/MAPK8 and RAP1A/RAP1B.
  RRAS2 activates PLD2/PLD1 and PLCE1.
  PLCE1 activates Diacylglycerol and D-myo-Inositol 1,4,5-trisphosphate.
  PLD2/PLD1 activates Phosphatidate.
  RAP1A/RAP1B activates PLCE1, TIAM1, VAV2/VAV1/VAV3, ARAP3, AFDN, PIK3CB group (PIK3CB, PIK3CD, PIK3CA, PIK3R1, PIK3R2, 118626685 [PIK3R1_2_3]), BRAF and RAF1.
  VAV2/VAV1/VAV3 activates RAC1/RAC2/RAC3.
  RAC1/RAC2/RAC3 activates PAK1.
  TIAM1 activates RAC1/RAC2/RAC3.
  ARAP3 inhibits RHOA.
  BRAF activates MAP2K1/MAP2K2 by phosphorylation.
  MAP2K1/MAP2K2 activates MAPK1/MAPK3 by phosphorylation.
  MAPK1/MAPK3 activates CREB1 group (CREB1, CREB3L2, CREB3L1, CREB3, CREB3L4, CREB3L3, CREB5) by phosphorylation.
  CREB1 group induces expression of BDNF, FOS and JUN.
  RAF1 activates MAP2K1/MAP2K2 by phosphorylation.
  PIK3CB group indirectly activates AKT3 group (AKT3, AKT1, AKT2, 118619617 [AKT]).
  PRKACB/PRKACA activates SOX9 and ORAI1.
  PRKACB/PRKACA inhibits BAD, RHOA, NFATC1, GLI3 and RAF1 by phosphorylation.
  PRKACB/PRKACA activates PPP1R1B, the complex of CREBBP/EP300 + CREB1 group, the complex of NFKB1/RELA + NFKBIA, PPARA, PLN, RYR2, GRIN1 group (GRIN1, GRIN2A, GRIN2B, GRIN2C, GRIN2D, GRIN3A, GRIN3B), GRIA1 group (GRIA1, GRIA2, GRIA3, GRIA4), CFTR, FXYD1, SLC9A1, ATP2B2 group (ATP2B2, ATP2B3, ATP2B4, ATP2B1), CACNA1C group (CACNA1C, CACNA1D, CACNA1F, CACNA1S), PDE3A group (PDE3A, PDE3B, PDE4B, PDE4D, PDE4C, PDE4A, PDE10A), LIPE and TNNI3 by phosphorylation.
  PPP1R1B inhibits PPP1CA/PPP1CB/PPP1CC.
  PPP1CA/PPP1CB/PPP1CC inhibits CREB1 group.
  GLI3 induces expression of GLI1, PTCH1 and HHIP.
  NFATC1 induces expression of F2R.
  PPARA induces expression of ACOX1/ACOX3.
  SOX9 induces expression of AMH.
  RHOA activates ROCK1/ROCK2.
  ROCK1/ROCK2 inhibits PPP1R12A by phosphorylation.
  PPP1R12A inhibits MYL9 by dephosphorylation.
  FXYD1 binds ATP1A2 group (ATP1A2, ATP1A1, ATP1A3, ATP1B3, ATP1B2, ATP1B4, ATP1B1, 118636912 [ATP1A]).
  Oleoylethanolamide activates ADRB1 group.
  L-Adrenaline activates ADRB1 group and ADRB2 group (ADRB2, HTR1F, HTR1D, HTR1B, HTR1A, HTR1E, CHRM1, CHRM2, DRD2, GABBR1, GABBR2, ADORA1, EDNRA, NPY1R, SSTR1, SSTR2, SSTR5, HCAR1, HCAR2, FFAR2, SUCNR1, PTGER3, OXTR, GHSR, 118618265 [SSTR1]).
  ADRB2 group activates GNAI2/GNAI1/GNAI3.
  GNAI2/GNAI1/GNAI3 inhibits ADCY1 group.
  VIP activates ADRB1 group.
  GCG activates ADRB1 group.
  GPHA2/GPHB5 activates ADRB1 group.
  L-Noradrenaline activates ADRB1 group and ADRB2 group.
  CGA/TSHB/118619356 [TSHB] activates ADRB1 group.
  GIP activates ADRB1 group.
  NPPA activates ADRB1 group.
  CRH activates ADRB1 group.
  CGA/FSHB activates ADRB1 group.
  ADCYAP1 activates ADRB1 group.
  POMC activates ADRB1 group.
  CGA/118639285 [LHB] activates ADRB1 group.
  Serotonin activates ADRB1 group and ADRB2 group.
  HCO3- activates ADCY10/118621363 [ADCY10].
  ADCY10/118621363 [ADCY10] activates 3',5'-Cyclic AMP.
  Calcium cation activates ADCY10/118621363 [ADCY10].
  Dopamine activates ADRB1 group and ADRB2 group.
  3-Hydroxyoctanoate activates ADRB2 group.
  4-Aminobutanoate activates ADRB2 group.
  EDN1/EDN2/EDN3 activates ADRB2 group.
  (S)-Lactate activates ADRB2 group.
  SST activates ADRB2 group.
  Adenosine activates ADRB1 group and ADRB2 group.
  Acetylcholine activates ADRB2 group.
  (R)-3-Hydroxybutanoate activates ADRB2 group.
  Succinate activates ADRB2 group.
  Prostaglandin E2 activates ADRB1 group and ADRB2 group.
  NPY activates ADRB2 group.
  GHRL activates ADRB2 group.
  OXT activates ADRB2 group.
  Calcium cation activates CALML4 group (CALML4, CALM1, CALML6, CALM2, CALM3, 118640095 [CALM], 118619605 [CALM], 118627560 [CALM], 118628169 [CALM], 118636313 [CALM], 118631897 [CALM]).
  CALML4 group activates ADCY1 group.
  CAMK2B group (CAMK2B, CAMK2A, CAMK2D, CAMK2G, CAMK4) inhibits ADCY1 group.
  CAMK2B group inhibits PDE3A group by phosphorylation.
  NFKB1/RELA induces expression of AMH.

[Genes]
  VIP (118621929): VIP peptides [K05264]
  CRH (118631735): corticoliberin [K05256]
  CGA (118621794): glycoprotein hormones alpha chain [K08522]
  118639285: lutropin subunit beta [K08521]
  GPHA2 (118628353): glycoprotein hormone alpha-2 [K25483]
  GPHB5 (118618139): glycoprotein hormone beta-5 [K25484]
  118619356: thyrotropin subunit beta-like [K05251]
  TSHB (118637853): thyrotropin subunit beta [K05251]
  POMC (118630978): pro-opiomelanocortin [K05228]
  GCG (118625222): pro-glucagon isoform X1 [K05259]
  GIP (118634095): gastric inhibitory polypeptide [K05258]
  FSHB (118628906): follitropin subunit beta [K05250]
  NPPA (118627116): natriuretic peptides A [K12334]
  ADCYAP1 (118619072): pituitary adenylate cyclase-activating polypeptide [K05262]
  ADRB1 (118632329): beta-1 adrenergic receptor [K04141]
  ADRB2 (118615314): beta-2 adrenergic receptor isoform X1 [K04142]
  DRD1 (118615645): D(1A) dopamine receptor [K04144]
  DRD5 (118619155): D(1B) dopamine receptor [K05840]
  ADORA2A (118640000): adenosine receptor A2a [K04266]
  HTR4 (118615351): 5-hydroxytryptamine receptor 4 isoform X1 [K04160]
  HTR6 (118627077): 5-hydroxytryptamine receptor 6 [K04162]
  PTGER2 (118637135): prostaglandin E2 receptor EP2 subtype [K04259]
  ADCYAP1R1 (118620137): pituitary adenylate cyclase-activating polypeptide type I receptor isoform X1 [K04587]
  VIPR2 (118620075): vasoactive intestinal polypeptide receptor 2 [K04590]
  CRHR1 (118634053): corticotropin-releasing factor receptor 1 isoform X1 [K04578]
  CRHR2 (118619960): corticotropin-releasing factor receptor 2 isoform X1 [K04579]
  LHCGR (118631038): lutropin-choriogonadotropic hormone receptor [K04248]
  TSHR (118638548): thyrotropin receptor [K04249]
  MC2R (118619217): adrenocorticotropic hormone receptor [K04200]
  GLP1R (118621504): glucagon-like peptide 1 receptor [K04581]
  GIPR (118639254): gastric inhibitory polypeptide receptor [K04580]
  GPR119 (118636381): glucose-dependent insulinotropic receptor [K08424]
  FSHR (118630776): follicle-stimulating hormone receptor isoform X1 [K04247]
  NPR1 (118637319): atrial natriuretic peptide receptor 1 [K12323; EC 4.6.1.2]
  GNAS (118618303): guanine nucleotide-binding protein G(s) subunit alpha isoforms XLas isoform X1 [K04632]
  118618304: neuroendocrine secretory protein 55-like [K04632]
  EDN1 (118626932): endothelin-1 [K16366]
  EDN2 (118627231): endothelin-2 isoform X1 [K16367]
  EDN3 (118618408): endothelin-3 [K05227]
  SST (118617743): somatostatin [K05237]
  NPY (118620213): pro-neuropeptide Y [K05232]
  GHRL (118633536): appetite-regulating hormone [K05254]
  OXT (118618900): oxytocin-neurophysin 1 [K05243]
  HTR1F (118617553): 5-hydroxytryptamine receptor 1F [K04153]
  HTR1D (118626970): 5-hydroxytryptamine receptor 1D [K04153]
  HTR1B (118621544): 5-hydroxytryptamine receptor 1B [K04153]
  HTR1A (118642629): 5-hydroxytryptamine receptor 1A [K04153]
  HTR1E (118621779): 5-hydroxytryptamine receptor 1E [K04153]
  CHRM1 (118628294): muscarinic acetylcholine receptor M1 [K04129]
  CHRM2 (118620177): muscarinic acetylcholine receptor M2 [K04130]
  DRD2 (118628052): D(2) dopamine receptor isoform X1 [K04145]
  GABBR1 (118621107): gamma-aminobutyric acid type B receptor subunit 1 isoform X1 [K04615]
  GABBR2 (118630103): gamma-aminobutyric acid type B receptor subunit 2 [K04615]
  ADORA1 (118640633): adenosine receptor A1 [K04265]
  EDNRA (118615480): endothelin-1 receptor isoform X1 [K04197]
  NPY1R (118615789): neuropeptide Y receptor type 1 [K04204]
  118618265: somatostatin receptor type 1-like [K04217]
  SSTR1 (118616048): somatostatin receptor type 1 [K04217]
  SSTR2 (118634568): somatostatin receptor type 2 [K04218]
  SSTR5 (118642774): somatostatin receptor type 5 [K04221]
  HCAR1 (118640132): hydroxycarboxylic acid receptor 1 [K08401]
  HCAR2 (118640034): hydroxycarboxylic acid receptor 2 [K08402]
  FFAR2 (118638630): free fatty acid receptor 2 [K04328]
  SUCNR1 (118617594): succinate receptor 1 [K10042]
  PTGER3 (118626159): prostaglandin E2 receptor EP3 subtype isoform X1 [K04260]
  OXTR (118633310): oxytocin receptor [K04229]
  GHSR (118617520): growth hormone secretagogue receptor type 1 [K04284]
  GNAI2 (118632994): guanine nucleotide-binding protein G(i) subunit alpha-2 [K04630]
  GNAI1 (118620140): guanine nucleotide-binding protein G(i) subunit alpha-1 [K04630]
  GNAI3 (118637975): guanine nucleotide-binding protein G(i) subunit alpha [K04630]
  ADCY1 (118620164): adenylate cyclase type 1 [K08041; EC 4.6.1.1]
  ADCY2 (118642779): adenylate cyclase type 2 [K08042; EC 4.6.1.1]
  ADCY3 (118630645): adenylate cyclase type 3 [K08043; EC 4.6.1.1]
  ADCY4 (118631458): adenylate cyclase type 4 [K08044; EC 4.6.1.1]
  ADCY5 (118617134): adenylate cyclase type 5 isoform X1 [K08045; EC 4.6.1.1]
  ADCY6 (118623920): adenylate cyclase type 6 isoform X1 [K08046; EC 4.6.1.1]
  ADCY7 (118639510): adenylate cyclase type 7 isoform X1 [K08047; EC 4.6.1.1]
  ADCY8 (118631528): adenylate cyclase type 8 isoform X1 [K08048; EC 4.6.1.1]
  ADCY9 (118642221): adenylate cyclase type 9 [K08049; EC 4.6.1.1]
  118621363: LOW QUALITY PROTEIN: adenylate cyclase type 10-like [K11265; EC 4.6.1.1]
  ADCY10 (118637012): adenylate cyclase type 10 [K11265; EC 4.6.1.1]
  HCN2 (118616534): potassium/sodium hyperpolarization-activated cyclic nucleotide-gated channel 2 [K04955]
  HCN4 (118640301): potassium/sodium hyperpolarization-activated cyclic nucleotide-gated channel 4 [K04957]
  CNGA1 (118640526): cGMP-gated cation channel alpha-1 [K04948]
  CNGA2 (118635802): cyclic nucleotide-gated olfactory channel [K04949]
  CNGA3 (118630596): cyclic nucleotide-gated cation channel alpha-3 [K04950]
  CNGA4 (118616785): cyclic nucleotide-gated cation channel alpha-4 [K04951]
  CNGB1 (118639123): cyclic nucleotide-gated cation channel beta-1 [K04952]
  CNGB3 (118631842): cyclic nucleotide-gated cation channel beta-3 [K04953]
  118640095: calmodulin-like [K02183]
  CALML4 (118640172): LOW QUALITY PROTEIN: calmodulin-like protein 4 [K02183]
  CALM1 (118617946): calmodulin-1 [K02183]
  118619605: calmodulin-1 [K02183]
  118627560: calmodulin-like [K02183]
  118628169: calmodulin-1-like [K02183]
  118636313: calmodulin-1-like [K02183]
  CALML6 (118643424): calmodulin-like protein 6 [K02183]
  CALM2 (118630484): calmodulin-2 [K02183]
  CALM3 (118638252): calmodulin-3 [K02183]
  118631897: calmodulin-like protein 3 [K02183]
  CAMK2B (118619531): calcium/calmodulin-dependent protein kinase type II subunit beta isoform X1 [K04515; EC 2.7.11.17]
  CAMK2A (118643618): calcium/calmodulin-dependent protein kinase type II subunit alpha isoform X1 [K04515; EC 2.7.11.17]
  CAMK2D (118615118): calcium/calmodulin-dependent protein kinase type II subunit delta isoform X1 [K04515; EC 2.7.11.17]
  CAMK2G (118632270): calcium/calmodulin-dependent protein kinase type II subunit gamma isoform X1 [K04515; EC 2.7.11.17]
  CAMK4 (118641608): calcium/calmodulin-dependent protein kinase type IV [K05869; EC 2.7.11.17]
  ABCC4 (118622230): multidrug resistance-associated protein 4 isoform X1 [K05673]
  RAPGEF3 (118623856): rap guanine nucleotide exchange factor 3 isoform X1 [K08014]
  RAPGEF4 (118625354): rap guanine nucleotide exchange factor 4 isoform X1 [K04351]
  RRAS2 (118628014): ras-related protein R-Ras2 [K07830]
  PLD2 (118633939): phospholipase D2 [K01115; EC 3.1.4.4]
  PLD1 (118617100): phospholipase D1 isoform X1 [K01115; EC 3.1.4.4]
  PLCE1 (118632322): 1-phosphatidylinositol 4,5-bisphosphate phosphodiesterase epsilon-1 [K05860; EC 3.1.4.11]
  MAPK10 (118642157): mitogen-activated protein kinase 10 isoform X1 [K04440; EC 2.7.11.24]
  MAPK9 (118615122): mitogen-activated protein kinase 9 isoform X1 [K04440; EC 2.7.11.24]
  MAPK8 (118632456): mitogen-activated protein kinase 8 isoform X1 [K04440; EC 2.7.11.24]
  RAP1A (118637043): ras-related protein Rap-1A [K04353]
  RAP1B (118624733): ras-related protein Rap-1b [K07836]
  TIAM1 (118617355): T-lymphoma invasion and metastasis-inducing protein 1 isoform X1 [K05731]
  VAV2 (118629384): guanine nucleotide exchange factor VAV2 [K05730]
  VAV1 (118643718): proto-oncogene vav isoform X1 [K05730]
  VAV3 (118637802): guanine nucleotide exchange factor VAV3 isoform X1 [K05730]
  RAC1 (118616519): ras-related C3 botulinum toxin substrate 1 [K04392]
  RAC2 (118624097): ras-related C3 botulinum toxin substrate 2 [K07860]
  RAC3 (118634237): ras-related C3 botulinum toxin substrate 3 isoform X1 [K07861]
  PAK1 (118627562): serine/threonine-protein kinase PAK 1 [K04409; EC 2.7.11.1]
  ARAP3 (118615668): arf-GAP with Rho-GAP domain, ANK repeat and PH domain-containing protein 3 [K12490]
  RHOA (118632939): transforming protein RhoA [K04513]
  AFDN (118621052): afadin isoform X1 [K05702]
  PIK3CB (118632927): phosphatidylinositol 4,5-bisphosphate 3-kinase catalytic subunit beta isoform isoform X1 [K00922; EC 2.7.1.153]
  PIK3CD (118626944): phosphatidylinositol 4,5-bisphosphate 3-kinase catalytic subunit delta isoform isoform X1 [K00922; EC 2.7.1.153]
  PIK3CA (118617106): phosphatidylinositol 4,5-bisphosphate 3-kinase catalytic subunit alpha isoform isoform X1 [K00922; EC 2.7.1.153]
  118626685: phosphatidylinositol 3-kinase regulatory subunit gamma isoform X1 [K02649]
  PIK3R1 (118642883): phosphatidylinositol 3-kinase regulatory subunit alpha isoform X1 [K02649]
  PIK3R2 (118616460): phosphatidylinositol 3-kinase regulatory subunit beta [K02649]
  AKT3 (118640620): RAC-gamma serine/threonine-protein kinase isoform X1 [K04456; EC 2.7.11.1]
  118619617: LOW QUALITY PROTEIN: RAC-alpha serine/threonine-protein kinase-like [K04456; EC 2.7.11.1]
  AKT1 (118630299): RAC-alpha serine/threonine-protein kinase [K04456; EC 2.7.11.1]
  AKT2 (118638405): RAC-beta serine/threonine-protein kinase isoform X1 [K04456; EC 2.7.11.1]
  BRAF (118619570): serine/threonine-protein kinase B-raf isoform X1 [K04365; EC 2.7.11.1]
  RAF1 (118633343): RAF proto-oncogene serine/threonine-protein kinase isoform X1 [K04366; EC 2.7.11.1]
  MAP2K1 (118628434): dual specificity mitogen-activated protein kinase kinase 1 [K04368; EC 2.7.12.2]
  MAP2K2 (118615385): dual specificity mitogen-activated protein kinase kinase 2 [K04369; EC 2.7.12.2]
  MAPK1 (118640210): mitogen-activated protein kinase 1 [K04371; EC 2.7.11.24]
  MAPK3 (118642307): mitogen-activated protein kinase 3 isoform X1 [K04371; EC 2.7.11.24]
  PRKACB (118626166): cAMP-dependent protein kinase catalytic subunit beta isoform X1 [K04345; EC 2.7.11.11]
  PRKACA (118615793): cAMP-dependent protein kinase catalytic subunit alpha [K04345; EC 2.7.11.11]
  PPP1R1B (118634429): protein phosphatase 1 regulatory subunit 1B isoform X1 [K15494]
  PPP1CA (118627965): serine/threonine-protein phosphatase PP1-alpha catalytic subunit [K06269; EC 3.1.3.16]
  PPP1CB (118630486): serine/threonine-protein phosphatase PP1-beta catalytic subunit isoform X1 [K06269; EC 3.1.3.16]
  PPP1CC (118639818): serine/threonine-protein phosphatase PP1-gamma catalytic subunit isoform X1 [K06269; EC 3.1.3.16]
  CREB1 (118624959): cyclic AMP-responsive element-binding protein 1 isoform X1 [K05870]
  CREB3L2 (118620417): cyclic AMP-responsive element-binding protein 3-like protein 2 [K09048]
  CREB3L1 (118628166): cyclic AMP-responsive element-binding protein 3-like protein 1 [K09048]
  CREB3 (118629628): cyclic AMP-responsive element-binding protein 3 isoform X1 [K09048]
  CREB3L4 (118637511): cyclic AMP-responsive element-binding protein 3-like protein 4 isoform X1 [K09048]
  CREB3L3 (118615816): cyclic AMP-responsive element-binding protein 3-like protein 3 isoform X1 [K09048]
  CREB5 (118620061): cyclic AMP-responsive element-binding protein 5 isoform X1 [K09047]
  CREBBP (118641604): CREB-binding protein isoform X1 [K04498; EC 2.3.1.48]
  EP300 (118624243): histone acetyltransferase p300 isoform X1 [K04498; EC 2.3.1.48]
  BDNF (118628031): brain-derived neurotrophic factor isoform X1 [K04355]
  FOS (118618599): proto-oncogene c-Fos [K04379]
  JUN (118627223): transcription factor AP-1 [K04448]
  GLI3 (118619867): transcriptional activator GLI3 isoform X1 [K06230]
  GLI1 (118623907): zinc finger protein GLI1 [K16797]
  PTCH1 (118629803): protein patched homolog 1 [K06225]
  HHIP (118615509): hedgehog-interacting protein [K06231]
  NFKBIA (118617230): NF-kappa-B inhibitor alpha [K04734]
  NFKB1 (118624789): nuclear factor NF-kappa-B p105 subunit isoform X1 [K02580]
  RELA (118628367): transcription factor p65 [K04735]
  SOX9 (118634386): transcription factor SOX-9 [K18435]
  AMH (118616335): muellerian-inhibiting factor [K04665]
  PPARA (118641132): peroxisome proliferator-activated receptor alpha [K07294]
  ACOX1 (118634037): peroxisomal acyl-coenzyme A oxidase 1 isoform X1 [K00232; EC 1.3.3.6]
  ACOX3 (118637030): peroxisomal acyl-coenzyme A oxidase 3 isoform X1 [K00232; EC 1.3.3.6]
  NFATC1 (118618649): nuclear factor of activated T-cells, cytoplasmic 1 isoform X1 [K04446]
  F2R (118642780): proteinase-activated receptor 1 [K03914]
  BAD (118627989): bcl2-associated agonist of cell death [K02158]
  LIPE (118639408): hormone-sensitive lipase isoform X1 [K07188; EC 3.1.1.79]
  ROCK1 (118618764): rho-associated protein kinase 1 isoform X1 [K04514; EC 2.7.11.39]
  ROCK2 (118630612): rho-associated protein kinase 2 isoform X1 [K17388; EC 2.7.11.39]
  PPP1R12A (118623369): protein phosphatase 1 regulatory subunit 12A isoform X1 [K06270]
  MYL9 (118619007): myosin regulatory light polypeptide 9 [K12755]
  TNNI3 (118638764): troponin I, cardiac muscle [K12044]
  PLN (118621273): cardiac phospholamban [K05852]
  ATP2A2 (118640019): sarcoplasmic/endoplasmic reticulum calcium ATPase 2 isoform X1 [K05853; EC 7.2.2.10]
  ATP2A3 (118633780): sarcoplasmic/endoplasmic reticulum calcium ATPase 3 isoform X1 [K05853; EC 7.2.2.10]
  ATP2A1 (118642281): sarcoplasmic/endoplasmic reticulum calcium ATPase 1 [K05853; EC 7.2.2.10]
  RYR2 (118640735): ryanodine receptor 2 [K04962]
  GRIN1 (118629438): glutamate receptor ionotropic, NMDA 1 isoform X1 [K05208]
  GRIN2A (118641796): glutamate receptor ionotropic, NMDA 2A isoform X1 [K05209]
  GRIN2B (118623871): glutamate receptor ionotropic, NMDA 2B [K05210]
  GRIN2C (118634176): glutamate receptor ionotropic, NMDA 2C [K05211]
  GRIN2D (118639222): glutamate receptor ionotropic, NMDA 2D [K05212]
  GRIN3A (118629696): glutamate receptor ionotropic, NMDA 3A [K05213]
  GRIN3B (118643921): glutamate receptor ionotropic, NMDA 3B [K05214]
  GRIA1 (118615286): glutamate receptor 1 isoform X1 [K05197]
  GRIA2 (118615494): glutamate receptor 2 isoform X1 [K05198]
  GRIA3 (118636206): glutamate receptor 3 isoform X1 [K05199]
  GRIA4 (118628465): glutamate receptor 4 isoform X1 [K05200]
  CFTR (118619948): cystic fibrosis transmembrane conductance regulator [K05031; EC 5.6.1.6]
  118636912: sodium/potassium-transporting ATPase subunit alpha-4 [K01539; EC 7.2.2.13]
  ATP1A2 (118637061): sodium/potassium-transporting ATPase subunit alpha-2 [K01539; EC 7.2.2.13]
  ATP1A1 (118637940): sodium/potassium-transporting ATPase subunit alpha-1 isoform X1 [K01539; EC 7.2.2.13]
  ATP1A3 (118638724): sodium/potassium-transporting ATPase subunit alpha-3 isoform X1 [K01539; EC 7.2.2.13]
  ATP1B3 (118633048): sodium/potassium-transporting ATPase subunit beta-3 isoform X1 [K01540]
  ATP1B2 (118634933): sodium/potassium-transporting ATPase subunit beta-2 isoform X1 [K01540]
  ATP1B4 (118636327): protein ATP1B4 isoform X1 [K01540]
  ATP1B1 (118637584): sodium/potassium-transporting ATPase subunit beta-1 [K01540]
  FXYD1 (118638656): phospholemman [K13360]
  SLC9A1 (118626285): sodium/hydrogen exchanger 1 [K05742]
  ORAI1 (118639809): calcium release-activated calcium channel protein 1 [K16056]
  ATP2B2 (118633330): plasma membrane calcium-transporting ATPase 2 [K05850; EC 7.2.2.10]
  ATP2B3 (118635789): plasma membrane calcium-transporting ATPase 3 isoform X1 [K05850; EC 7.2.2.10]
  ATP2B4 (118637529): plasma membrane calcium-transporting ATPase 4 isoform X1 [K05850; EC 7.2.2.10]
  ATP2B1 (118623540): plasma membrane calcium-transporting ATPase 1 isoform X1 [K05850; EC 7.2.2.10]
  CACNA1C (118624255): voltage-dependent L-type calcium channel subunit alpha-1C isoform X1 [K04850]
  CACNA1D (118632910): voltage-dependent L-type calcium channel subunit alpha-1D [K04851]
  CACNA1F (118635608): LOW QUALITY PROTEIN: voltage-dependent L-type calcium channel subunit alpha-1F [K04853]
  CACNA1S (118640543): voltage-dependent L-type calcium channel subunit alpha-1S [K04857]
  PDE3A (118623983): cGMP-inhibited 3',5'-cyclic phosphodiesterase A isoform X1 [K19021; EC 3.1.4.17]
  PDE3B (118627525): cGMP-inhibited 3',5'-cyclic phosphodiesterase B isoform X1 [K13296; EC 3.1.4.17]
  PDE4B (118627256): cAMP-specific 3',5'-cyclic phosphodiesterase 4B isoform X1 [K13293; EC 3.1.4.53]
  PDE4D (118641620): cAMP-specific 3',5'-cyclic phosphodiesterase 4D isoform X1 [K13293; EC 3.1.4.53]
  PDE4C (118643822): LOW QUALITY PROTEIN: cAMP-specific 3',5'-cyclic phosphodiesterase 4C [K13293; EC 3.1.4.53]
  PDE4A (118615839): cAMP-specific 3',5'-cyclic phosphodiesterase 4A isoform X1 [K13293; EC 3.1.4.53]
  PDE10A (118621028): cAMP and cAMP-inhibited cGMP 3',5'-cyclic phosphodiesterase 10A [K18438; EC 3.1.4.17, 3.1.4.35]
